# Terpenoid backbone biosynthesis - Brucella melitensis bv. 1 16M
KEGG pathway bmel00900
Organism: Brucella melitensis bv. 1 16M (Prokaryotes > Bacteria > Alphaproteobacteria > Brucella)
Derived from the reference map by orthology, which does not show that the pathway is active here.
Class: Metabolism > Metabolism of terpenoids and polyketides

Terpenoids, also known as isoprenoids, are a large class of natural products consisting of isoprene (C5) units. There are two biosynthetic pathways, the mevalonate pathway and the non-mevalonate pathway or the MEP/DOXP pathway, for the terpenoid building blocks: isopentenyl diphosphate (IPP) and dimethylallyl diphosphate (DMAPP). The action of prenyltransferases then generates higher-order building blocks: geranyl diphosphate (GPP), farsenyl diphosphate (FPP), and geranylgeranyl diphosphate (GGPP), which are the precursors of monoterpenoids (C10), sesquiterpenoids (C15), and diterpenoids (C20), respectively. Condensation of these building blocks gives rise to the precursors of sterols (C30) and carotenoids (C40). The MEP/DOXP pathway is absent in higher animals and fungi, but in green plants the MEP/DOXP and mevalonate pathways co-exist in separate cellular compartments. The MEP/DOXP pathway, operating in the plastids, is responsible for the formation of essential oil monoterpenes and linalyl acetate, some sesquiterpenes, diterpenes, and carotenoids and phytol. The mevalonate pathway, operating in the cytosol, gives rise to triterpenes, sterols, and most sesquiterpenes.

C5 isoprenoid biosynthesis, non-mevalonate pathway (module M00096, partly present):
1) D-Glyceraldehyde 3-phosphate + Pyruvate <=> 1-Deoxy-D-xylulose 5-phosphate. Pyruvate + D-Glyceraldehyde 3-phosphate <=> 1-Deoxy-D-xylulose 5-phosphate + CO2 (R05636, EC 2.2.1.7). Catalysed by 1-deoxy-D-xylulose-5-phosphate synthase: dxs (DK63_1992).
2) 1-Deoxy-D-xylulose 5-phosphate => 2-C-Methyl-D-erythritol 4-phosphate. Reaction R05688. No gene is listed for this step.
3) 2-C-Methyl-D-erythritol 4-phosphate => 4-(Cytidine 5'-diphospho)-2-C-methyl-D-erythritol. 2-C-Methyl-D-erythritol 4-phosphate + CTP <=> 4-(Cytidine 5'-diphospho)-2-C-methyl-D-erythritol + Diphosphate (R05633, EC 2.7.7.60). Catalysed by 2-C-methyl-D-erythritol 4-phosphate cytidylyltransferase / 2-C-methyl-D-erythritol 2,4-cyclodiphosphate synthase: ispD (DK63_558).
4) 4-(Cytidine 5'-diphospho)-2-C-methyl-D-erythritol => 2-Phospho-4-(cytidine 5'-diphospho)-2-C-methyl-D-erythritol. 4-(Cytidine 5'-diphospho)-2-C-methyl-D-erythritol + ATP <=> 2-Phospho-4-(cytidine 5'-diphospho)-2-C-methyl-D-erythritol + ADP (R05634, EC 2.7.1.148). Catalysed by 4-diphosphocytidyl-2-C-methyl-D-erythritol kinase: ispE (DK63_1955).
5) 2-Phospho-4-(cytidine 5'-diphospho)-2-C-methyl-D-erythritol => 2-C-Methyl-D-erythritol 2,4-cyclodiphosphate. 2-Phospho-4-(cytidine 5'-diphospho)-2-C-methyl-D-erythritol <=> 2-C-Methyl-D-erythritol 2,4-cyclodiphosphate + CMP (R05637, EC 4.6.1.12). Catalysed by 2-C-methyl-D-erythritol 4-phosphate cytidylyltransferase / 2-C-methyl-D-erythritol 2,4-cyclodiphosphate synthase: ispD.
6) 2-C-Methyl-D-erythritol 2,4-cyclodiphosphate => 1-Hydroxy-2-methyl-2-butenyl 4-diphosphate. 2-C-Methyl-D-erythritol 2,4-cyclodiphosphate + 2 Reduced ferredoxin <=> 1-Hydroxy-2-methyl-2-butenyl 4-diphosphate + H2O + 2 Oxidized ferredoxin (R08689, EC 1.17.7.1). Catalysed by (E)-4-hydroxy-3-methylbut-2-enyl-diphosphate synthase: ispG (DK63_1163). Alternatively: 1-Hydroxy-2-methyl-2-butenyl 4-diphosphate + H2O + Oxidized flavodoxin <=> 2-C-Methyl-D-erythritol 2,4-cyclodiphosphate + Reduced flavodoxin (R10859, EC 1.17.7.3). Catalysed by (E)-4-hydroxy-3-methylbut-2-enyl-diphosphate synthase: ispG.
7) 1-Hydroxy-2-methyl-2-butenyl 4-diphosphate => Isopentenyl diphosphate. 1-Hydroxy-2-methyl-2-butenyl 4-diphosphate + 2 Reduced ferredoxin + 2 H+ <=> Isopentenyl diphosphate + 2 Oxidized ferredoxin + H2O (R05884, EC 1.17.7.4). Catalysed by 4-hydroxy-3-methylbut-2-en-1-yl diphosphate reductase: ispH (DK63_2028).
8) Isopentenyl diphosphate <=> Dimethylallyl diphosphate. Reaction R01123. No gene is listed for this step.

C10-C20 isoprenoid biosynthesis, bacteria (module M00364, partly present):
1) Dimethylallyl diphosphate + Isopentenyl diphosphate => Geranyl diphosphate. Dimethylallyl diphosphate + Isopentenyl diphosphate <=> Diphosphate + Geranyl diphosphate (R01658, EC 2.5.1.1). Catalysed by farnesyl diphosphate synthase: ispA (DK63_1162).
2) Geranyl diphosphate + Isopentenyl diphosphate => trans,trans-Farnesyl diphosphate. Geranyl diphosphate + Isopentenyl diphosphate <=> Diphosphate + trans,trans-Farnesyl diphosphate (R02003, EC 2.5.1.10). Catalysed by farnesyl diphosphate synthase: ispA.
3) trans,trans-Farnesyl diphosphate + Isopentenyl diphosphate => Geranylgeranyl diphosphate. Reaction R02061. No gene is listed for this step.

Further reactions:
  Acetyl-CoA <=> Acetoacetyl-CoA. 2 Acetyl-CoA <=> CoA + Acetoacetyl-CoA (R00238, EC 2.3.1.9). Catalysed by acetyl-CoA C-acetyltransferase: DK63_2430, phbA (DK63_1158), DK63_2747.
  trans-Anhydromevalonate 5-phosphate => Isopentenyl phosphate. trans-Anhydromevalonate 5-phosphate <=> Isopentenyl phosphate + CO2 (R12895, EC 4.1.1.126). Catalysed by flavin prenyltransferase: DK63_2300.
  1-Hydroxy-2-methyl-2-butenyl 4-diphosphate => Dimethylallyl diphosphate. Dimethylallyl diphosphate + 2 Oxidized ferredoxin + H2O <=> 1-Hydroxy-2-methyl-2-butenyl 4-diphosphate + 2 Reduced ferredoxin + 2 H+ (R08210, EC 1.17.7.4). Catalysed by 4-hydroxy-3-methylbut-2-en-1-yl diphosphate reductase: ispH.
  trans,trans-Farnesyl diphosphate => di-trans,poly-cis-Undecaprenyl diphosphate. trans,trans-Farnesyl diphosphate + 8 Isopentenyl diphosphate <=> di-trans,poly-cis-Undecaprenyl diphosphate + 8 Diphosphate (R06447, EC 2.5.1.31). Catalysed by undecaprenyl diphosphate synthase: uppS (DK63_593).
  trans,trans-Farnesyl diphosphate => all-trans-Octaprenyl diphosphate. trans,trans-Farnesyl diphosphate + 5 Isopentenyl diphosphate <=> all-trans-Octaprenyl diphosphate + 5 Diphosphate (R09248, EC 2.5.1.90). Catalysed by octaprenyl-diphosphate synthase: DK63_1960.

Compounds on the reference map, across all species:
Pyruvate; Acetyl-CoA; D-Glyceraldehyde 3-phosphate; Isopentenyl diphosphate; Dimethylallyl diphosphate; Acetoacetyl-CoA; Geranyl diphosphate; Geranylgeranyl diphosphate; (S)-3-Hydroxy-3-methylglutaryl-CoA; (R)-Mevalonate; trans,trans-Farnesyl diphosphate; (R)-5-Phosphomevalonate; (2E,6E)-Farnesol; (R)-5-Diphosphomevalonate; all-trans-Hexaprenyl diphosphate; cis-1,4-Polyisoprene; 2-trans,6-trans-Farnesal; all-trans-Nonaprenyl diphosphate; all-trans-Octaprenyl diphosphate; all-trans-Heptaprenyl diphosphate; Protein C-terminal S-farnesyl-L-cysteine; di-trans,poly-cis-Undecaprenyl diphosphate; Protein C-terminal S-farnesyl-L-cysteine methyl ester; Phytyl diphosphate; ditrans,polycis-Polyprenyl diphosphate; Polyprenol; 2-C-Methyl-D-erythritol 4-phosphate; 4-(Cytidine 5'-diphospho)-2-C-methyl-D-erythritol; 2-Phospho-4-(cytidine 5'-diphospho)-2-C-methyl-D-erythritol; 1-Deoxy-D-xylulose 5-phosphate; 2-C-Methyl-D-erythritol 2,4-cyclodiphosphate; 1-Hydroxy-2-methyl-2-butenyl 4-diphosphate; Isoprene; 2-cis,6-trans-Farnesyl diphosphate; all-trans-Decaprenyl diphosphate; trans,octacis-Decaprenyl diphosphate; Farnesylcysteine; 2-cis,6-cis-Farnesyl diphosphate; tritrans,heptacis-Undecaprenyl diphosphate; trans,polycis-Polyprenyl diphosphate; S-Farnesyl protein; trans,trans-Farnesyl phosphate; Isopentenyl phosphate; (R)-Mevalonate 3-phosphate; (R)-Mevalonate 3,5-bisphosphate; trans-Anhydromevalonate 5-phosphate

Related pathways:
  Glycolysis / Gluconeogenesis; Ubiquinone and other terpenoid-quinone biosynthesis; Cysteine and methionine metabolism; Carotenoid biosynthesis
